Pentose phosphate pathway in Francisella persica ATCC VR 331
Subsystem of EMBL GEMs Francisella persica ATCC VR 331, a genome-scale metabolic model of Francisella persica ATCC VR 331. It holds 6 reactions and 5 genes.
The model file names no subsystems; reactions are grouped by the subsystem or pathway that their identifiers have in BiGG, VMH, KEGG or MetaCyc, so a group may be only a fragment of its pathway.

1. Glucose 6 phosphate isomerase (G6PI), EC 5.3.1.9
   D-Glucose 6-phosphate <-> Beta D glucose 6 phosphate  (cytosol)
   Genes: WP_064461114.1

2. Ribose-5-phosphate isomerase (RPI), EC 5.3.1.6
   Alpha-D-Ribose 5-phosphate <-> D-Ribulose 5-phosphate  (cytosol)
   Genes: WP_064461245.1

3. Ribulose 5-phosphate 3-epimerase (RPE), EC 5.1.3.1
   D-Ribulose 5-phosphate <-> D-Xylulose 5-phosphate  (cytosol)
   Genes: WP_064461267.1

4. Transketolase (TKT1), EC 2.2.1.1
   Alpha-D-Ribose 5-phosphate + D-Xylulose 5-phosphate <-> Glyceraldehyde 3-phosphate + Sedoheptulose 7-phosphate  (cytosol)
   Genes: WP_064460833.1

5. Transaldolase (TALA), EC 2.2.1.2
   Glyceraldehyde 3-phosphate + Sedoheptulose 7-phosphate <-> D-Erythrose 4-phosphate + D-Fructose 6-phosphate  (cytosol)
   Genes: WP_064460981.1

6. Transketolase (TKT2), EC 2.2.1.1
   D-Erythrose 4-phosphate + D-Xylulose 5-phosphate <-> D-Fructose 6-phosphate + Glyceraldehyde 3-phosphate  (cytosol)
   Genes: WP_064460833.1